Citrate cycle (TCA cycle) - Luteimicrobium xylanilyticum
KEGG pathway lxl00020
Organism: Luteimicrobium xylanilyticum (Prokaryotes > Bacteria > Actinomycetota > Luteimicrobium)
Genes are placed on KEGG's reference pathway by orthology. The organism may not use every step.
Class: Metabolism > Carbohydrate metabolism

## Citrate cycle (TCA cycle, Krebs cycle) (module M00009, complete in this genome)
1. Acetyl-CoA + Oxaloacetate <=> Citrate. Citrate + CoA <=> Acetyl-CoA + H2O + Oxaloacetate (R00351, EC 2.3.3.1, 2.3.3.5). Catalysed by citrate synthase: KDY119_01117; 2-methylcitrate synthase: gltA (KDY119_00456).
2. Citrate <=> Isocitrate. Citrate <=> cis-Aconitate + H2O (R01325, EC 4.2.1.3). Catalysed by aconitate hydratase A / 2-methylisocitrate dehydratase: acnA (KDY119_01964). Then: Isocitrate <=> cis-Aconitate + H2O (R01900, EC 4.2.1.3). Catalysed by aconitate hydratase A / 2-methylisocitrate dehydratase: acnA. Alternatively: Citrate <=> Isocitrate (R01324, EC 4.2.1.3). Catalysed by aconitate hydratase A / 2-methylisocitrate dehydratase: acnA.
3. Isocitrate => 2-Oxoglutarate. Isocitrate + NADP+ <=> Oxalosuccinate + NADPH + H+ (R01899, EC 1.1.1.42). Catalysed by isocitrate dehydrogenase: idh1 (KDY119_00941). Then: Oxalosuccinate <=> 2-Oxoglutarate + CO2 (R00268, EC 1.1.1.42). Catalysed by isocitrate dehydrogenase: idh1. Alternatively: Isocitrate + NADP+ <=> 2-Oxoglutarate + CO2 + NADPH + H+ (R00267, EC 1.1.1.42). Catalysed by isocitrate dehydrogenase: idh1.
4. 2-Oxoglutarate + Enzyme N6-(lipoyl)lysine => [Dihydrolipoyllysine-residue succinyltransferase] S-succinyldihydrolipoyllysine. 2-Oxoglutarate + Thiamin diphosphate <=> 3-Carboxy-1-hydroxypropyl-ThPP + CO2 (R00621, EC 1.2.4.2). Catalysed by multifunctional 2-oxoglutarate metabolism enzyme: ogdH (KDY119_02534). Then: 3-Carboxy-1-hydroxypropyl-ThPP + Enzyme N6-(lipoyl)lysine <=> [Dihydrolipoyllysine-residue succinyltransferase] S-succinyldihydrolipoyllysine + Thiamin diphosphate (R03316, EC 1.2.4.2). Catalysed by multifunctional 2-oxoglutarate metabolism enzyme: ogdH. Alternatively: 2-Oxoglutarate + Enzyme N6-(lipoyl)lysine <=> [Dihydrolipoyllysine-residue succinyltransferase] S-succinyldihydrolipoyllysine + CO2 (R01700, EC 1.2.4.2). Catalysed by multifunctional 2-oxoglutarate metabolism enzyme: ogdH.
5. [Dihydrolipoyllysine-residue succinyltransferase] S-succinyldihydrolipoyllysine <=> Succinyl-CoA + Enzyme N6-(dihydrolipoyl)lysine. Succinyl-CoA + Enzyme N6-(dihydrolipoyl)lysine <=> CoA + [Dihydrolipoyllysine-residue succinyltransferase] S-succinyldihydrolipoyllysine (R02570, EC 2.3.1.61). Catalysed by multifunctional 2-oxoglutarate metabolism enzyme: ogdH.
6. Enzyme N6-(dihydrolipoyl)lysine <=> Enzyme N6-(lipoyl)lysine. Enzyme N6-(dihydrolipoyl)lysine + NAD+ <=> Enzyme N6-(lipoyl)lysine + NADH + H+ (R07618, EC 1.8.1.4). Catalysed by dihydrolipoyl dehydrogenase: KDY119_02111, KDY119_02253.
7. Succinyl-CoA <=> Succinate. ATP + Succinate + CoA <=> ADP + Orthophosphate + Succinyl-CoA (R00405, EC 6.2.1.5). Catalysed by succinyl-CoA synthetase alpha subunit: mtkB (KDY119_00928); succinyl-CoA synthetase beta subunit: sucC (KDY119_00927).
8. Succinate <=> Fumarate. Quinone + Succinate <=> Hydroquinone + Fumarate (R02164, EC 1.3.5.1). Catalysed by succinate dehydrogenase flavoprotein subunit: sdhA (KDY119_01132); succinate dehydrogenase iron-sulfur subunit: sdhB (KDY119_01131); succinate dehydrogenase cytochrome b subunit: KDY119_01134; succinate dehydrogenase membrane anchor subunit: KDY119_01133.
9. Fumarate <=> (S)-Malate. (S)-Malate <=> Fumarate + H2O (R01082, EC 4.2.1.2). Catalysed by fumarate hydratase, class II: fumC (KDY119_01067).
10. (S)-Malate => Oxaloacetate. (S)-Malate + NAD+ <=> Oxaloacetate + NADH + H+ (R00342, EC 1.1.1.37). Catalysed by malate dehydrogenase: mdh1 (KDY119_00944). Alternatively: (S)-Malate + Quinone <=> Oxaloacetate + Hydroquinone (R00361, EC 1.1.5.4). Catalysed by malate dehydrogenase (quinone): KDY119_02244.

## Pyruvate oxidation, pyruvate => acetyl-CoA (module M00307, complete in this genome)
1. Pyruvate + Thiamin diphosphate => 2-(alpha-Hydroxyethyl)thiamine diphosphate. Pyruvate + Thiamin diphosphate <=> 2-(alpha-Hydroxyethyl)thiamine diphosphate + CO2 (R00014, EC 1.2.4.1). Catalysed by pyruvate dehydrogenase E1 component: aceE (KDY119_02143).
2. 2-(alpha-Hydroxyethyl)thiamine diphosphate + Enzyme N6-(lipoyl)lysine <=> [Dihydrolipoyllysine-residue acetyltransferase] S-acetyldihydrolipoyllysine + Thiamin diphosphate (R03270, EC 1.2.4.1). Catalysed by pyruvate dehydrogenase E1 component: aceE.
3. [Dihydrolipoyllysine-residue acetyltransferase] S-acetyldihydrolipoyllysine <=> Acetyl-CoA + Enzyme N6-(dihydrolipoyl)lysine. Acetyl-CoA + Enzyme N6-(dihydrolipoyl)lysine <=> CoA + [Dihydrolipoyllysine-residue acetyltransferase] S-acetyldihydrolipoyllysine (R02569, EC 2.3.1.12). Catalysed by pyruvate dehydrogenase E2 component (dihydrolipoyllysine-residue acetyltransferase): KDY119_02112.
  Alternative to steps 1-3: Pyruvate => Acetyl-CoA. Pyruvate + CoA + NAD+ <=> Acetyl-CoA + CO2 + NADH + H+ (R00209, EC 1.2.1.104). Catalysed by pyruvate dehydrogenase E1 component: aceE; dihydrolipoyl dehydrogenase: KDY119_02111, KDY119_02253; pyruvate dehydrogenase E2 component (dihydrolipoyllysine-residue acetyltransferase): KDY119_02112.
4. Enzyme N6-(dihydrolipoyl)lysine <=> Enzyme N6-(lipoyl)lysine. Reaction R07618 (KDY119_02111, KDY119_02253), as in step 6 of module M00009.

## Further reactions
  Oxaloacetate => Phosphoenolpyruvate. GTP + Oxaloacetate <=> GDP + Phosphoenolpyruvate + CO2 (R00431, EC 4.1.1.32). Catalysed by phosphoenolpyruvate carboxykinase (GTP): pckA (KDY119_02975).
  Oxaloacetate => Phosphoenolpyruvate. ITP + Oxaloacetate <=> IDP + Phosphoenolpyruvate + CO2 (R00726, EC 4.1.1.32). Catalysed by phosphoenolpyruvate carboxykinase (GTP): pckA.

## Modules complete in this genome
  Citrate cycle, first carbon oxidation, oxaloacetate => 2-oxoglutarate (M00010)
  Citrate cycle, second carbon oxidation, 2-oxoglutarate => oxaloacetate (M00011)
  Citrate cycle (TCA cycle, Krebs cycle) (M00009)
  Pyruvate oxidation, pyruvate => acetyl-CoA (M00307)
  Methylcitrate cycle (M00982)
